3',5'-cyclic AMP degradation in Propithecus coquereli

Class: Purine metabolism. Proteins placed by automatic annotation (unreviewed entries).

Sub-pathway: AMP from 3',5'-cyclic AMP
Step 1 of 1: 3',5'-cyclic-AMP phosphodiesterase (EC 3.1.4.53). Genes: ENSPCOG00000014383.1 (A0A2K6EXI3), ENSPCOG00000017117.1 (A0A2K6FBB5), ENSPCOG00000018171.1 (A0A2K6FGN7), ENSPCOG00000024642.1 (A0A2K6GF57), ENSPCOG00000024879.1 (A0A2K6GGG1)
  3',5'-cyclic AMP + H2O = AMP + H(+) [RHEA:25277]

Not placed at a step:
Other members. Genes: ENSPCOG00000017117.1 (A0A2K6FBD4), ENSPCOG00000020375.1 (A0A2K6FT74)
